One subsystem of EMBL GEMs Gordonia aichiensis NBRC 108223, a genome-scale metabolic model of Gordonia aichiensis NBRC 108223: 17 reactions and 16 genes.
The model file names no subsystems; reactions are grouped by the subsystem or pathway that their identifiers have in BiGG, VMH, KEGG or MetaCyc, so a group may be only a fragment of its pathway.

1. Homoserine O trans acetylase, EC 2.3.1.31
   Acetyl-CoA + L-Homoserine <=> Coenzyme A + O Acetyl L homoserine  (cytosol)
   Genes: WP_005173307.1 or WP_005174065.1

2. O acetylhomoserine  thiol  lyase, EC 2.5.1.49
   Hydrogen sulfide + O Acetyl L homoserine => Acetate + H+ + L-Homocysteine  (cytosol)

3. Adenosylhomocysteinase, EC 3.3.1.1
   S-Adenosyl-L-homocysteine + H2O <=> Adenosine + L-Homocysteine  (cytosol)
   Genes: WP_005170542.1

4. Cystathionine beta synthase, EC 4.2.1.22
   L-Homocysteine + L-Serine => L-Cystathionine + H2O  (cytosol)
   Genes: WP_005174983.1

5. Cystathionine b-lyase, EC 4.4.1.8
   L-Cystathionine + H2O => L-Homocysteine + Ammonium + Pyruvate  (cytosol)
   Genes: WP_005174063.1 or WP_005178223.1

6. Homocysteine S-methyltransferase, EC 2.1.1.10
   S-Adenosyl-L-methionine + L-Homocysteine => S-Adenosyl-L-homocysteine + H+ + L-Methionine  (cytosol)
   Genes: WP_005169414.1

7. S-adenosylhomocysteine nucleosidase, EC 3.2.2.9
   S-Adenosyl-L-homocysteine + H2O => Adenine + S-Ribosyl-L-homocysteine  (cytosol)
   Genes: WP_005170945.1

8. Cytosine 5 methyltransferase, EC 2.1.1.37
   S-Adenosyl-L-methionine + Cytosine <=> S-Adenosyl-L-homocysteine + H+ + 5-Methylcytosine  (cytosol)
   Genes: WP_005179480.1

9. Methionine adenosyltransferase, EC 2.5.1.6
   ATP + H2O + L-Methionine => S-Adenosyl-L-methionine + Phosphate + Diphosphate  (cytosol)
   Genes: WP_005173246.1

10. Methionine oxidation (spontaneous)
   Hydrogen peroxide + L-Methionine => H2O + L-Methionine Sulfoxide  (cytosol)
   Genes: none (spontaneous)

11. L-methionine-S-oxide reductase, EC 1.8.4.14
   L-Methionine Sulfoxide + Reduced thioredoxin => H2O + L-Methionine + Oxidized thioredoxin  (cytosol)
   Genes: WP_005175616.1 or WP_005175618.1

12. Methionine oxidation 2 (spontaneous)
   Hydrogen peroxide + L-Methionine => H2O + L-methionine-R-sulfoxide  (cytosol)
   Genes: none (spontaneous)

13. L-methionine-R-sulfoxide reductase, EC 1.8.4.14
   L-methionine-R-sulfoxide + Reduced thioredoxin => H2O + L-Methionine + Oxidized thioredoxin  (cytosol)
   Genes: WP_005175618.1 or WP_040518088.1

14. Methionine synthase, EC 2.1.1.13
   5-Methyltetrahydrofolate + L-Homocysteine => H+ + L-Methionine + 5,6,7,8-Tetrahydrofolate  (cytosol)
   Genes: WP_005173578.1

15. Homoserine O-succinyltransferase, EC 2.3.1.46
   L-Homoserine + Succinyl-CoA => Coenzyme A + O-Succinyl-L-homoserine  (cytosol)

16. O-succinylhomoserine lyase (L-cysteine), EC 2.5.1.48
   L-Cysteine + O-Succinyl-L-homoserine => L-Cystathionine + H+ + Succinate  (cytosol)
   Genes: WP_005169141.1 and WP_005174981.1

17. O succinylhomoserine lyase  elimination   reversible, EC 4.2.99.9
   H2O + O-Succinyl-L-homoserine => 2-Oxobutanoate + H+ + Ammonium + Succinate  (cytosol)
   Genes: WP_005169141.1 and WP_005174981.1

Subsystem: Methionine Metabolism